MapMan bin: Coenzyme metabolism > tetrahydrofolate metabolism > p-aminobenzoate biosynthesis
Species: Lactuca sativa
Database: MapMan bin assignment (PLAZA 5.0)
Identifier: 7.5.1
Parent bin: Coenzyme metabolism > tetrahydrofolate metabolism
Child terms with annotated genes: Coenzyme metabolism > tetrahydrofolate metabolism > p-aminobenzoate biosynthesis > aminodeoxychorismate synthase (1); Coenzyme metabolism > tetrahydrofolate metabolism > p-aminobenzoate biosynthesis > aminodeoxychorismate lyase (2)

Coenzyme metabolism > tetrahydrofolate metabolism > p-aminobenzoate biosynthesis > aminodeoxychorismate synthase (1):
Lsat_1_v5_gn_4_181581

Coenzyme metabolism > tetrahydrofolate metabolism > p-aminobenzoate biosynthesis > aminodeoxychorismate lyase (2):
- Lsat_1_v5_gn_5_33400
- Lsat_1_v5_gn_7_103600
